AGORA2 Lactobacillus rapi DSM 19907 JCM 15042: genome-scale metabolic model of Lactobacillus rapi DSM 19907 JCM 15042 (version 2.01)
AGORA2 reconstructs the metabolism of human-associated microbes: drafts from KBase/ModelSEED refined with the DEMETER pipeline (Heinken et al. 2023, PMID 36658342).

The model has 1127 reactions, 1057 metabolites and 710 genes. Metabolites by compartment: cytoplasm 936, extracellular 121.
Reactions are grouped by the subsystem they have in other AGORA2 strains.

Subsystems (reactions, genes):
- Glycerophospholipid metabolism: 155, 20
- Transport, extracellular: 133, 122
- Exchange/demand reaction: 129, 111
- Fatty acid synthesis: 99, 14
- Cell wall biosynthesis: 69, 28
- Nucleotide interconversion: 48, 28
- Valine, leucine, and isoleucine metabolism: 23, 15
- Pyrimidine synthesis: 23, 16
- Pentose phosphate pathway: 23, 25
- Vitamin B12 metabolism: 22, 11
- Glycolysis/gluconeogenesis: 20, 26
- Folate metabolism: 19, 12
- Arginine and proline metabolism: 18, 21
- Peptide metabolism: 18, 2
- Pyruvate metabolism: 17, 24
- Starch and sucrose metabolism: 17, 12
- Methionine and cysteine metabolism: 16, 13
- Glycine, serine, alanine, and threonine metabolism: 16, 22
- Purine catabolism: 12, 13
- Purine synthesis: 11, 13
- Ubiquinone and other terpenoid-quinone biosynthesis: 11, 1
- Histidine metabolism: 11, 12
- Pentose and glucuronate interconversions: 10, 14
- Citric acid cycle: 10, 5
- Alanine and aspartate metabolism: 10, 15
- NAD metabolism: 10, 10
- Tryptophan metabolism: 9, 8
- Phenylalanine metabolism: 9, 9
- Glyoxylate and dicarboxylate metabolism: 9, 6
- Fatty acid oxidation: 8, 4
- CoA synthesis: 8, 9
- Aminosugar metabolism: 8, 10
- Vitamin B6 metabolism: 7, 5
- Galactose metabolism: 7, 10
- Thiamine metabolism: 7, 10
- Terpenoid backbone biosynthesis: 6, 3
- Pyrimidine catabolism: 6, 4
- Fructose and mannose metabolism: 6, 6
- Urea cycle: 5, 5
- Butanoate metabolism: 5, 6
- Lysine metabolism: 5, 4
- Plant polysaccharide degradation: 5, 5
- Cholesterol metabolism: 5, 3
- Squalene and cholesterol synthesis: 5, 5
- Heme synthesis: 5, 5
- Nucleotide salvage pathway: 4, 4
- Glutathione metabolism: 4, 6
- Respiration: 4, 9
- Vitamin B2 metabolism: 4, 6
- Glutamate metabolism: 4, 5
- Propanoate metabolism: 3, 7
- Ascorbate and aldarate metabolism: 3, 2
- Inositol phosphate metabolism: 3, 1
- Tyrosine metabolism: 3, 9
- Unassigned: 3, 2
- Benzoate degradation: 2, 2
- Aminobenzoate degradation: 2, 2
- tRNA Charging: 2, 2
- Biotin metabolism: 1, 5
- Lipopolysaccharide biosynthesis: 1, 1
- Tetrahydrobiopterin metabolism: 1, 1
- Miscellaneous: 1, 1
- Oxidative phosphorylation: 1, 1
- Lipoate metabolism: 1, 2
- Nucleotide sugar metabolism: 1, 1
- ROS detoxification: 1, 2
- Others: 1, 1
- Sulfur metabolism: 1, 2
- Reactions with no subsystem: 1, 0